Organism: Paenibacillus algorifonticola. Proteins placed by automatic annotation (unreviewed entries).

Sub-pathway: 5-aminolevulinate from L-glutamyl-tRNA(Glu)
Step 1 of 2: glutamyl-tRNA reductase (EC 1.2.1.70). Genes: hemA (SAMN04487969_10388, A0A1I2B1L6)
  (S)-4-amino-5-oxopentanoate + tRNA(Glu) + NADP(+) = L-glutamyl-tRNA(Glu) + NADPH + H(+) [RHEA:12344]
Step 2 of 2: glutamate-1-semialdehyde 2,1-aminomutase (EC 5.4.3.8). Genes: hemL (SAMN04487969_10382, A0A1I2B151), hemL (SAMN04487969_111160, A0A1I2FBA4)
  (S)-4-amino-5-oxopentanoate = 5-aminolevulinate [RHEA:14265]

Sub-pathway: coproporphyrinogen-III from 5-aminolevulinate
Step 1 of 4: porphobilinogen synthase (EC 4.2.1.24). Genes: SAMN04487969_10383 (A0A1I2B3H3)
  2 5-aminolevulinate = porphobilinogen + 2 H2O + H(+) [RHEA:24064]
Step 4 of 4: uroporphyrinogen decarboxylase (EC 4.1.1.37). Genes: hemE (SAMN04487969_102213, A0A1I2A0D0)
  uroporphyrinogen III + 4 H(+) = coproporphyrinogen III + 4 CO2 [RHEA:19865]

Pathway: protoporphyrin-IX biosynthesis (porphyrin-containing compound metabolism) in Paenibacillus algorifonticola.
